IMP biosynthesis via salvage pathway in Paenibacillus albus

Class: Purine metabolism. Proteins placed by automatic annotation (unreviewed entries).

Sub-pathway: IMP from hypoxanthine
Step 1 of 1: hypoxanthine phosphoribosyltransferase (EC 2.4.2.8). Genes: hpt (EJC50_04010, A0A3S8ZZL3)
  IMP + diphosphate = hypoxanthine + 5-phospho-alpha-D-ribose 1-diphosphate [RHEA:17973]
  GMP + diphosphate = guanine + 5-phospho-alpha-D-ribose 1-diphosphate [RHEA:25424]
